One subsystem of AGORA2 Enterobacter cloacae ERR2221156, a genome-scale metabolic model of Enterobacter cloacae ERR2221156, version 2.01: 5 reactions and 3 genes.

1. Propanoate:CoA ligase (AMP-forming) irreversible
   ATP + H+ + Propionate → Propinol adenylate + Diphosphate  (cytosol)
   Genes: ERR2221156.contigs.RAST.CDS.1479

2. Propinol Adenylate:Coa Ligase (AMP-Forming) Ec:6.2.1.17 Ec:6.2.1.1
   Propinol adenylate + CoA ⇌ AMP + H+ + Propanoyl-CoA  (cytosol)
   Genes: ERR2221156.contigs.RAST.CDS.1479

3. ATP:(R)-Glycerate 3-Phosphotransferase Ec:2.7.1.31
   ATP + D-glycerate → 3-Phospho-D-glycerate + ADP + H+  (cytosol)
   Genes: ERR2221156.contigs.RAST.CDS.3355

4. Isocitrate:NADP+ Oxidoreductase (Decarboxylating) Ec:1.1.1.42
   Isocitrate + NADP+ ⇌ oxalatosuccinate(3-) + H+ + NADPH  (cytosol)
   Genes: ERR2221156.contigs.RAST.CDS.734

5. Oxalosuccinate:NADP+ Oxidoreductase (Decarboxylating) Ec:1.1.1.42
   oxalatosuccinate(3-) + H+ → 2-Oxoglutarate + CO2  (cytosol)
   Genes: ERR2221156.contigs.RAST.CDS.734

Subsystem: Unassigned